A KEGG organism pathway
Organism: Comamonas odontotermitis (Prokaryotes > Bacteria > Betaproteobacteria > Comamonas)
The steps and any description are KEGG's general ones. This genome's genes are matched to them by orthology.

Reactions:
  3-[(3aS,4S,5R,7aS)-5-Hydroxy-7a-methyl-1-oxooctahydro-1H-inden-4-yl]-3-oxopropanoyl-CoA => Acetyl-CoA + (3aS,4S,5R,7aS)-5-Hydroxy-7a-methyl-1-oxooctahydro-1H-indene-4-carboxyl-CoA. 3-[(3aS,4S,5R,7aS)-5-Hydroxy-7a-methyl-1-oxooctahydro-1H-inden-4-yl]-3-oxopropanoyl-CoA + CoA <=> (3aS,4S,5R,7aS)-5-Hydroxy-7a-methyl-1-oxooctahydro-1H-indene-4-carboxyl-CoA + Acetyl-CoA (R13479, EC 2.3.1.16). Catalysed by acetyl-CoA acyltransferase: LAD35_16560, LAD35_20935, LAD35_21840.
  9-Carboxy-6-methyl-3,7-dioxononanoyl-CoA => Acetyl-CoA + 7-Carboxy-4-methyl-5-oxoheptanoyl-CoA. 9-Carboxy-6-methyl-3,7-dioxononanoyl-CoA + CoA <=> 7-Carboxy-4-methyl-5-oxoheptanoyl-CoA + Acetyl-CoA (R13483, EC 2.3.1.16). Catalysed by acetyl-CoA acyltransferase: LAD35_16560, LAD35_20935, LAD35_21840.
  (25R)-3-Oxocholest-4-en-26-oyl-CoA <=> (25S)-3-Oxocholest-4-en-26-oyl-CoA (R13462, EC 5.1.99.4). Catalysed by alpha-methylacyl-CoA racemase: LAD35_18815.
  3,24-Dioxocholest-4-en-26-oyl-CoA => Propanoyl-CoA + 3-Oxochol-4-en-24-oyl-CoA. 3,24-Dioxocholest-4-en-26-oyl-CoA + CoA <=> 3-Oxochol-4-en-24-oyl-CoA + Propanoyl-CoA (R13467, EC 2.3.1.16). Catalysed by acetyl-CoA acyltransferase: LAD35_16560, LAD35_20935, LAD35_21840.
  3,22-Dioxochol-4-en-24-oyl-CoA => Acetyl-CoA + 3-Oxopregnene-20-carboxyl-CoA. 3,22-Dioxochol-4-en-24-oyl-CoA + CoA <=> 3-Oxopregnene-20-carboxyl-CoA + Acetyl-CoA (R13471, EC 2.3.1.16). Catalysed by acetyl-CoA acyltransferase: LAD35_16560, LAD35_20935, LAD35_21840.

Name of this pathway: Steroid degradation - Comamonas odontotermitis
KEGG pathway codo00984
Class: Metabolism > Xenobiotics biodegradation and metabolism
